# EGFR tyrosine kinase inhibitor resistance - Oryctolagus cuniculus (rabbit)
KEGG pathway ocu01521
Organism: Oryctolagus cuniculus (rabbit) (Eukaryotes > Animals > Mammals > Lagomorpha)
Genes are placed on KEGG's reference pathway by orthology. The organism may not use every step.
Class: Human Diseases > Drug resistance: antineoplastic

EGFR is a tyrosine kinase that participates in the regulation of cellular homeostasis. EGFR also serves as a stimulus for cancer growth. EGFR gene mutations and protein overexpression, both of which activate down- stream pathways, are associated with cancers, especially lung cancer. Several tyrosine kinase inhibitor (TKI) therapies against EGFR are currently administered and are initially effective in cancer patients who have EGFR mutations or aberrant activation of EGFR. However, the development of TKI resistance is common and results in the recurrence of tumors. Studies over the last decade have identified mechanisms that drive resistance to EGFR TKI treatment. Most outstanding mechanisms are: the secondary EGFR mutation (T790M), activation of alternative pathways (c-Met, HGF, AXL), aberrance of the downstream pathways (K-RAS mutations, loss of PTEN), impairment of the EGFR-TKIs-mediated apoptosis pathway (BCL2-like 11/BIM deletion polymorphism), histologic transformation, etc.

## Interactions and regulation (reference wiring, genes placed by orthology)
  EGF activates EGFR, the complex of ERBB2 + EGFR and the complex of EGFR + ERBB3/127491144 [ERBB3].
  The complex of ERBB2 + EGFR activates JAK1/JAK2, SRC, GAB1, PLCG1/PLCG2 and SHC1/SHC3/SHC4.
  SRC activates STAT3 by phosphorylation.
  JAK1/JAK2 activates STAT3 by phosphorylation.
  STAT3 binds STAT3.
  GAB1 activates PIK3CA group (PIK3CA, PIK3CB, PIK3CD, PIK3R3, PIK3R1).
  PIK3CA group activates Phosphatidylinositol-3,4,5-trisphosphate.
  Phosphatidylinositol-3,4,5-trisphosphate activates AKT2/AKT3/AKT1.
  AKT2/AKT3/AKT1 activates MTOR by phosphorylation.
  AKT2/AKT3/AKT1 inhibits BAD, GSK3B and FOXO3 by phosphorylation.
  FOXO3 induces expression of BCL2L11.
  MTOR activates RPS6KB1/RPS6KB2 by phosphorylation.
  MTOR inhibits EIF4EBP1 by phosphorylation.
  RPS6KB1/RPS6KB2 activates RPS6 group (RPS6, 100339133 [RP-S6e], 100339973 [RP-S6e], 100343251 [RP-S6e], 100346495 [RP-S6e], 100348810 [RP-S6e], 108175483 [RP-S6e], 108178879 [RP-S6e], 127487210 [RP-S6e]).
  EIF4EBP1 inhibits EIF4E/EIF4E2/EIF4E1B.
  SHC1/SHC3/SHC4 activates GRB2.
  GRB2 activates SOS2/SOS1.
  SOS2/SOS1 activates HRAS group (HRAS, KRAS, NRAS, 127489236 [KRAS]).
  HRAS group activates BRAF/RAF1/ARAF.
  BRAF/RAF1/ARAF activates MAP2K1/127489461 [MAP2K1] by phosphorylation.
  MAP2K1/127489461 [MAP2K1] activates MAPK1/MAPK3 by phosphorylation.
  MAPK1/MAPK3 inhibits BCL2L11 by phosphorylation.
  BCL2L11 activates BAX.
  BCL2L11 inhibits BCL2L1 and BCL2.
  BCL2L1 inhibits BAX.
  BCL2 inhibits BAX.
  PLCG1/PLCG2 activates Diacylglycerol.
  Diacylglycerol activates PRKCA/PRKCB/PRKCG.
  PRKCA/PRKCB/PRKCG indirectly activates BRAF/RAF1/ARAF.
  EGFR activates JAK1/JAK2, SRC, GAB1, PLCG1/PLCG2 and SHC1/SHC3/SHC4.
  The complex of EGFR + ERBB3/127491144 [ERBB3] activates JAK1/JAK2, SRC, GAB1, PLCG1/PLCG2 and SHC1/SHC3/SHC4.
  TGFA activates EGFR, the complex of ERBB2 + EGFR and the complex of EGFR + ERBB3/127491144 [ERBB3].
  Gefitinib (JP19/USAN/INN) inhibits EGFR (this link is lost in the disease state).
  Erlotinib (INN) inhibits EGFR (this link is lost in the disease state).
  NRG1/NRG2 activates the complex of EGFR + ERBB3/127491144 [ERBB3] and the complex of ERBB3/127491144 [ERBB3] + ERBB2.
  The complex of ERBB3/127491144 [ERBB3] + ERBB2 activates JAK1/JAK2, SRC, GAB1, PLCG1/PLCG2 and SHC1/SHC3/SHC4.
  PTEN inhibits Phosphatidylinositol-3,4,5-trisphosphate (this link is lost in the disease state).
  HGF activates the complex of MET + ERBB3/127491144 [ERBB3] and MET.
  MET activates ERBB3/127491144 [ERBB3] by phosphorylation.
  MET activates JAK1/JAK2, SRC, GAB1, PLCG1/PLCG2 and SHC1/SHC3/SHC4.
  The complex of MET + ERBB3/127491144 [ERBB3] activates JAK1/JAK2, SRC, GAB1, PLCG1/PLCG2 and SHC1/SHC3/SHC4.
  IGF1 activates IGF1R.
  IGF1R activates JAK1/JAK2, SRC, GAB1, PLCG1/PLCG2 and SHC1/SHC3/SHC4.
  VEGFA activates KDR.
  KDR activates JAK1/JAK2, SRC, GAB1, PLCG1/PLCG2 and SHC1/SHC3/SHC4.
  PDGFA group (PDGFA, PDGFB, PDGFD, PDGFC) activates PDGFRA/PDGFRB.
  PDGFRA/PDGFRB activates JAK1/JAK2, SRC, GAB1, PLCG1/PLCG2 and SHC1/SHC3/SHC4.
  NF1 inhibits HRAS group (this link is lost in the disease state).
  FGF2 activates FGFR2/FGFR3.
  FGFR2/FGFR3 activates JAK1/JAK2, SRC, GAB1, PLCG1/PLCG2 and SHC1/SHC3/SHC4.
  IL6 activates IL6R.
  IL6R activates JAK1/JAK2, SRC, GAB1, PLCG1/PLCG2 and SHC1/SHC3/SHC4.
  AXL activates JAK1/JAK2, SRC, GAB1, PLCG1/PLCG2 and SHC1/SHC3/SHC4.

## Genes
  PIK3CA (100337822): phosphatidylinositol-4,5-bisphosphate 3-kinase catalytic subunit alpha [K00922; EC 2.7.1.153]
  PIK3CB (100345181): phosphatidylinositol-4,5-bisphosphate 3-kinase catalytic subunit beta [K00922; EC 2.7.1.153]
  PIK3CD (100348663): phosphatidylinositol-4,5-bisphosphate 3-kinase catalytic subunit delta [K00922; EC 2.7.1.153]
  PTEN (100358716): phosphatase and tensin homolog [K01110; EC 3.1.3.16, 3.1.3.48, 3.1.3.67]
  PLCG1 (100349958): phospholipase [K01116; EC 3.1.4.11]
  BAD (100358587): BCL2 associated agonist of cell death [K02158]
  BAX (100355675): BCL2 associated X, apoptosis regulator [K02159]
  BCL2 (103349397): BCL2, apoptosis regulator [K02161]
  PIK3R3 (100345250): phosphatidylinositol 3-kinase regulatory subunit gamma [K02649]
  PIK3R1 (100357841): phosphoinositide-3-kinase regulatory subunit 1 [K02649]
  PRKCA (100037720): protein kinase [K02677; EC 2.7.11.13]
  HRAS (127486605): GTPase HRas isoform X1 [K02833]
  RPS6 (100338367): ribosomal protein S6 [K02991]
  100339133: 40S ribosomal protein S6 [K02991]
  100339973: 40S ribosomal protein S6-like [K02991]
  100343251: 40S ribosomal protein S6-like [K02991]
  100346495: 40S ribosomal protein S6-like [K02991]
  100348810: 40S ribosomal protein S6-like [K02991]
  108175483: 40S ribosomal protein S6-like [K02991]
  108178879: 40S ribosomal protein S6 [K02991]
  127487210: 40S ribosomal protein S6-like [K02991]
  GSK3B (100348842): glycogen synthase kinase 3 beta [K03083; EC 2.7.11.26]
  SOS2 (100346391): SOS Ras/Rho guanine nucleotide exchange factor 2 [K03099]
  SOS1 (100356615): SOS Ras/Rac guanine nucleotide exchange factor 1 [K03099]
  EIF4E (100009338): eukaryotic translation initiation factor 4E [K03259]
  EIF4E2 (100348102): eukaryotic translation initiation factor 4E family member 2 [K03259]
  EIF4E1B (100354512): eukaryotic translation initiation factor 4E family member 1B [K03259]
  EGF (100008808): epidermal growth factor [K04357]
  PDGFA (100352388): platelet derived growth factor subunit [K04359]
  EGFR (100008806): epidermal growth factor receptor [K04361; EC 2.7.10.1]
  PDGFRA (100343006): platelet derived growth factor receptor alpha [K04363; EC 2.7.10.1]
  GRB2 (100342500): growth factor receptor bound protein 2 [K04364]
  BRAF (100351964): B-Raf proto-oncogene, serine/threonine kinase [K04365; EC 2.7.11.1]
  RAF1 (100347407): Raf-1 proto-oncogene, serine/threonine kinase [K04366; EC 2.7.11.1]
  MAP2K1 (100009316): mitogen-activated protein kinase kinase 1 [K04368; EC 2.7.12.2]
  127489461: LOW QUALITY PROTEIN: dual specificity mitogen-activated protein kinase kinase 1-like [K04368; EC 2.7.12.2]
  MAPK1 (100347345): mitogen-activated protein kinase 1 [K04371; EC 2.7.11.24]
  MAPK3 (100348561): mitogen-activated protein kinase 3 [K04371; EC 2.7.11.24]
  JAK2 (100358134): Janus kinase 2 [K04447; EC 2.7.10.2]
  AKT2 (100342852): AKT serine/threonine kinase 2 [K04456; EC 2.7.11.1]
  AKT3 (100353706): AKT serine/threonine kinase 3 [K04456; EC 2.7.11.1]
  AKT1 (127486116): RAC-alpha serine/threonine-protein kinase isoform X1 [K04456; EC 2.7.11.1]
  BCL2L1 (100008875): BCL2 like 1 [K04570]
  RPS6KB1 (100009260): ribosomal protein S6 kinase B1 [K04688; EC 2.7.11.1]
  RPS6KB2 (127484730): ribosomal protein S6 kinase beta-2 isoform X1 [K04688; EC 2.7.11.1]
  STAT3 (100348778): signal transducer and activator of transcription 3 [K04692]
  IL6R (100347752): interleukin 6 receptor [K05055]
  ERBB2 (100009554): erb-b2 receptor tyrosine kinase 2 [K05083; EC 2.7.10.1]
  ERBB3 (100008807): erb-b2 receptor tyrosine kinase 3 [K05084; EC 2.7.10.1]
  127491144: receptor tyrosine-protein kinase erbB-3-like isoform X1 [K05084; EC 2.7.10.1]
  IGF1R (100144342): insulin like growth factor 1 receptor [K05087; EC 2.7.10.1]
  PDGFRB (100342872): platelet derived growth factor receptor beta [K05089; EC 2.7.10.1]
  FGFR2 (100009417): fibroblast growth factor receptor 2 [K05093; EC 2.7.10.1]
  FGFR3 (127485863): fibroblast growth factor receptor 3 isoform X1 [K05094; EC 2.7.10.1]
  KDR (100008607): kinase insert domain receptor (a type III receptor tyrosine kinase) [K05098; EC 2.7.10.1]
  MET (100126565): MET proto-oncogene, receptor tyrosine kinase [K05099; EC 2.7.10.1]
  AXL (100358828): tyrosine-protein kinase receptor UFO isoform X1 [K05115; EC 2.7.10.1]
  IL6 (100008733): interleukin 6 [K05405]
  VEGFA (100008899): vascular endothelial growth factor [K05448]
  PDGFD (100008912): platelet derived growth factor [K05450]
  PDGFC (100350272): platelet derived growth factor [K05450]
  NRG1 (100008920): neuregulin 1 [K05455]
  NRG2 (100345149): neuregulin 2 [K05456]
  IGF1 (100008668): insulin like growth factor 1 [K05459]
  HGF (100316908): hepatocyte growth factor [K05460]
  SRC (100341599): SRC proto-oncogene, non-receptor tyrosine kinase [K05704; EC 2.7.10.2]
  PLCG2 (100340139): phospholipase [K05859; EC 3.1.4.11]
  SHC1 (100342812): SHC adaptor protein 1 [K06279]
  MTOR (100356164): mechanistic target of rapamycin [K07203; EC 2.7.11.1]
  EIF4EBP1 (100338850): eukaryotic translation initiation factor 4E binding protein 1 [K07205]
  KRAS (100347487): KRAS proto-oncogene, GTPase [K07827]
  127489236: GTPase KRas-like [K07827]
  NRAS (100344241): neuroblastoma RAS viral oncogene homolog [K07828]
  NF1 (100349438): neurofibromin 1 [K08052]
  TGFA (100009482): transforming growth factor alpha [K08774]
  ARAF (100340437): A-Raf proto-oncogene, serine/threonine kinase [K08845; EC 2.7.11.1]
  FOXO3 (100343573): forkhead box O3 [K09408]
  GAB1 (100346125): GRB2 associated binding protein 1 [K09593]
  JAK1 (100352594): Janus kinase 1 [K11217; EC 2.7.10.2]
  BCL2L11 (100345483): BCL2 like 11 [K16341]
  PDGFB (100358772): platelet derived growth factor subunit [K17386]
  SHC3 (100353992): SHC adaptor protein 3 [K17448]
  SHC4 (100350676): SHC adaptor protein 4 [K17449]
  FGF2 (100009068): fibroblast growth factor 2 [K18497]
  PRKCB (100037719): protein kinase [K19662; EC 2.7.11.13]
  PRKCG (100009102): protein kinase [K19663; EC 2.7.11.13]

## Related pathways
  MAPK signaling pathway; ErbB signaling pathway; mTOR signaling pathway; PI3K-Akt signaling pathway; Apoptosis; JAK-STAT signaling pathway; Pancreatic cancer; Glioma; Non-small cell lung cancer

## References
  Huang L and Fu L. Mechanisms of resistance to EGFR tyrosine kinase inhibitors. Acta Pharm Sin B 5:390-401 (2015) doi:10.1016/j.apsb.2015.07.001
  Hrustanovic G et al. Mechanisms of resistance to EGFR targeted therapies. Cancer Biol Ther 14:304-14 (2013) doi:10.4161/cbt.23627
  Lin Y et al. EGFR-TKI resistance in NSCLC patients: mechanisms and strategies. Am J Cancer Res 4:411-35 (2014)
  Nguyen KS et al. Acquired resistance to epidermal growth factor receptor tyrosine kinase inhibitors in non-small-cell lung cancers dependent on the epidermal growth factor receptor pathway. Clin Lung Cancer 10:281-9 (2009) doi:10.3816/CLC.2009.n.039
  Engelman JA and Janne PA. Mechanisms of acquired resistance to epidermal growth factor receptor tyrosine kinase inhibitors in non-small cell lung cancer. Clin Cancer Res 14:2895-9 (2008) doi:10.1158/1078-0432.CCR-07-2248
  Ohashi K et al. Epidermal growth factor receptor tyrosine kinase inhibitor-resistant disease. J Clin Oncol 31:1070-80 (2013) doi:10.1200/JCO.2012.43.3912
  Carrera S et al. Epidermal growth factor receptor tyrosine-kinase inhibitor treatment resistance in non-small cell lung cancer: biological basis and therapeutic strategies. Clin Transl Oncol 16:339-50 (2014) doi:10.1007/s12094-013-1143-9
  Lin L and Bivona TG. Mechanisms of Resistance to Epidermal Growth Factor Receptor Inhibitors and Novel Therapeutic Strategies to Overcome Resistance in NSCLC Patients. Chemother Res Pract 2012:817297 (2012) doi:10.1155/2012/817297
  Song X. Targeting PI3K/AKT/mTOR pathway and mutant EGFR to overcome resistance to tyrosine kinase inhibitors in mutant EGFR-mediated lung cancer Onco Reviews 1:13-19 (2013) doi:10.14259/or.v1i1.81
  Chong CR and Janne PA. The quest to overcome resistance to EGFR-targeted therapies in cancer. Nat Med 19:1389-400 (2013) doi:10.1038/nm.3388
  Wheeler DL et al. Understanding resistance to EGFR inhibitors-impact on future treatment strategies. Nat Rev Clin Oncol 7:493-507 (2010) doi:10.1038/nrclinonc.2010.97
  Gonzalez de Castro D et al. Personalized cancer medicine: molecular diagnostics, predictive biomarkers, and drug resistance. Clin Pharmacol Ther 93:252-9 (2013) doi:10.1038/clpt.2012.237
  Pao W and Chmielecki J. Rational, biologically based treatment of EGFR-mutant non-small-cell lung cancer. Nat Rev Cancer 10:760-74 (2010) doi:10.1038/nrc2947
  Takezawa K et al. HER2 amplification: a potential mechanism of acquired resistance to EGFR inhibition in EGFR-mutant lung cancers that lack the second-site EGFRT790M mutation. Cancer Discov 2:922-33 (2012) doi:10.1158/2159-8290.CD-12-0108
  Zhou BB et al. Targeting ADAM-mediated ligand cleavage to inhibit HER3 and EGFR pathways in non-small cell lung cancer. Cancer Cell 10:39-50 (2006) doi:10.1016/j.ccr.2006.05.024
  Logue JS and Morrison DK. Complexity in the signaling network: insights from the use of targeted inhibitors in cancer therapy. Genes Dev 26:641-50 (2012) doi:10.1101/gad.186965.112
  Costa C et al. The impact of EGFR T790M mutations and BIM mRNA expression on outcome in patients with EGFR-mutant NSCLC treated with erlotinib or chemotherapy in the randomized phase III EURTAC trial. Clin Cancer Res 20:2001-10 (2014) doi:10.1158/1078-0432.CCR-13-2233
  Blakely CM and Bivona TG. Resiliency of lung cancers to EGFR inhibitor treatment unveiled, offering opportunities to divide and conquer EGFR inhibitor resistance. Cancer Discov 2:872-5 (2012) doi:10.1158/2159-8290.CD-12-0387
  Wu X et al. AXL kinase as a novel target for cancer therapy. Oncotarget 5:9546-63 (2014) doi:10.18632/oncotarget.2542
  Arteaga CL. HER3 and mutant EGFR meet MET. Nat Med 13:675-7 (2007) doi:10.1038/nm0607-675
